Hydrogen sulfide biosynthesis in Gordonia iterans

Class: Sulfur metabolism. Proteins placed by automatic annotation (unreviewed entries).

Sub-pathway: sulfite from sulfate
Step 1 of 3: sulfate adenylyltransferase (EC 2.7.7.4); adenylyl-sulfate kinase (EC 2.7.1.25). Genes: cysC (C6V83_04345, A0A2S0KD64)
  sulfate + ATP + H(+) = adenosine 5'-phosphosulfate + diphosphate [RHEA:18133]
  adenosine 5'-phosphosulfate + ATP = 3'-phosphoadenylyl sulfate + ADP + H(+) [RHEA:24152]
